Isopentenyl diphosphate biosynthesis via mevalonate pathway in Myxococcus llanfairpwllgwyngyllgogerychwyrndrobwllllantysiliogogogochensis

Class: Isoprenoid biosynthesis. Proteins placed by automatic annotation (unreviewed entries).

Other members. Genes: FJV41_20620 (A0A540WYJ7), mvk (FJV41_20630, A0A540WYL5)
